Amino acid metabolism > biosynthesis > serine family > non-photorespiratory serine > phosphoserine phosphatase
Arabidopsis thaliana, MapMan bin assignment (Mercator4 X4, Ensembl Plants 39)

Identifier: 4.1.4.1.3
Parent bin: Amino acid metabolism > biosynthesis > serine family > non-photorespiratory serine

Genes assigned to this bin (1):
- PSP (3-phosphoserine phosphatase)
